A KEGG organism pathway
Organism: Metallosphaera javensis (Prokaryotes > Archaea > Thermoproteota > Metallosphaera)
Projected from a reference pathway through KEGG orthologs, so not all of it need apply to this organism.

Reactions:
* Propanoyl-CoA <=> Propenoyl-CoA. Electron-transferring flavoprotein + Propanoyl-CoA <=> Reduced electron-transferring flavoprotein + Propenoyl-CoA (R04432, EC 1.3.8.1). Catalysed by butyryl-CoA dehydrogenase: MjAS7_0390.
* Propenoyl-CoA <=> 3-Hydroxypropionyl-CoA. 3-Hydroxypropionyl-CoA <=> Propenoyl-CoA + H2O (R03045, EC 4.2.1.17). Catalysed by enoyl-CoA hydratase: MjAS7_1064.
* 3-Oxopropanoate => Acetyl-CoA. 3-Oxopropanoate + CoA + NAD+ <=> Acetyl-CoA + CO2 + NADH + H+ (R00705, EC 1.2.1.18, 1.2.1.27). Catalysed by malonate-semialdehyde dehydrogenase (acetylating) / methylmalonate-semialdehyde dehydrogenase: MjAS7_2191.
* 3-Oxopropanoate => Acetyl-CoA. 3-Oxopropanoate + CoA + NADP+ <=> Acetyl-CoA + CO2 + NADPH + H+ (R00706, EC 1.2.1.18). Catalysed by malonate-semialdehyde dehydrogenase (acetylating) / methylmalonate-semialdehyde dehydrogenase: MjAS7_2191.
* beta-Alanine <=> 3-Oxopropanoate. beta-Alanine + 2-Oxoglutarate <=> 3-Oxopropanoate + L-Glutamate (R00908, EC 2.6.1.19). Catalysed by 4-aminobutyrate aminotransferase: MjAS7_0898.
* beta-Alanine => D-4'-Phosphopantothenate. ATP + (R)-4-Phosphopantoate + beta-Alanine <=> AMP + Diphosphate + D-4'-Phosphopantothenate (R09379, EC 6.3.2.36). Catalysed by 4-phosphopantoate---beta-alanine ligase: MjAS7_1376.

Name of this pathway: beta-Alanine metabolism - Metallosphaera javensis
KEGG pathway mjn00410
Class: Metabolism > Metabolism of other amino acids
